Dolichyl-diphosphooligosaccharide biosynthesis

Organism: Leersia perrieri
Source: Plant Reactome R-LPE-1119573; GO: oligosaccharide biosynthetic process (GO:0009312)

Inferred computationally, by protein orthology, from the curated rice pathway; names of forms and residue numbers follow that pathway's proteins.

Part of: Carbohydrate metabolism

Steps, following the curated links (steps without a link are placed after those that make their inputs):

Step 1: (mannosyl)8-(N-acetylglucosaminyl)2-diphosphodolichol+dolichyl beta-D-mannosyl phosphate->(mannosyl)9-(N-acetylglucosaminyl)2-diphosphodolichol+dolichyl-phosphate
Equation: (mannosyl)8-(N-acetylglucosaminyl)2-diphosphodolichol + dolichyl beta-D-mannosyl phosphate -> (mannosyl)9-(N-acetylglucosaminyl)2-diphosphodolichol + dolichyl-phosphate
Compartment: cytosol
Enzyme or catalyst: LPERR03G23870
Next: step 2

Step 2: (mannosyl)9-(N-acetylglucosaminyl)2-diphosphodolichol+dolichyl beta-D-glucosyl phosphate->glucosyl-(mannosyl)9-(N-acetylglucosaminyl)2-diphosphodolichol+dolichyl-phosphate
Equation: (mannosyl)9-(N-acetylglucosaminyl)2-diphosphodolichol + DbGP -> glucosyl-(mannosyl)9-(N-acetylglucosaminyl)2-diphosphodolichol + dolichyl-phosphate
Compartment: cytosol
Enzyme or catalyst: LPERR02G26440
Where:
  DbGP = dolichyl beta-D-glucosyl phosphate
Next: step 3

Step 3: glucosyl-(mannosyl)9-(N-acetylglucosaminyl)2-diphosphodolichol+dolichyl beta-D-glucosyl phosphate->(glucosyl)2(mannosyl)9-(N-acetylglucosaminyl)2-diphosphodolichol+dolichyl-phosphate
Equation: glucosyl-(mannosyl)9-(N-acetylglucosaminyl)2-diphosphodolichol + DbGP -> (glucosyl)2(mannosyl)9-(N-acetylglucosaminyl)2-diphosphodolichol + dolichyl-phosphate
Compartment: cytosol
Enzyme or catalyst: LPERR02G26440

Step 4: mannosyl-(N-acetylglucosaminyl)2-diphosphodolichol+GDP-D-mannose->(mannosyl)2-(N-acetylglucosaminyl)2-diphosphodolichol+GDP
Equation: mannosyl-(N-acetylglucosaminyl)2-diphosphodolichol + GDP-Man -> (mannosyl)2-(N-acetylglucosaminyl)2-diphosphodolichol + GDP
Compartment: cytosol
Enzyme or catalyst: LPERR03G23870, GDP-Man:Man(1)GlcNAc(2)-PP-Dol alpha-1,3-mannosyltransferase activity (EC 2.4.1.132)
Where:
  GDP-Man = GDP-alpha-D-mannose(2-)
Next: step 5

Step 5: (mannosyl)2-(N-acetylglucosaminyl)2-diphosphodolichol+GDP-D-mannose->(mannosyl)3-(N-acetylglucosaminyl)2-diphosphodolichol+GDP
Equation: (mannosyl)2-(N-acetylglucosaminyl)2-diphosphodolichol + GDP-Man -> (mannosyl)3-(N-acetylglucosaminyl)2-diphosphodolichol + GDP
Compartment: cytosol
Enzyme or catalyst: LPERR03G23870

Step 6: (mannosyl)6-(N-acetylglucosaminyl)2-diphosphodolichol+dolichyl beta-D-mannosyl phosphate->(mannosyl)7-(N-acetylglucosaminyl)2-diphosphodolichol+dolichyl-phosphate
Equation: (mannosyl)6-(N-acetylglucosaminyl)2-diphosphodolichol + dolichyl beta-D-mannosyl phosphate -> (mannosyl)7-(N-acetylglucosaminyl)2-diphosphodolichol + dolichyl-phosphate
Compartment: cytosol
Enzyme or catalyst: LPERR03G23870

Step 7: UDP-N-acetylglucosamine--dolichyl-phosphate N-acetylglucosaminephosphotransferase
Equation: dolichyl-phosphate + UDP-GlcNAc -> N-acetylglucosaminyl-diphosphodolichol + UMP
Compartment: cytosol
Enzyme or catalyst: LPERR07G21990, UDP-N-acetylglucosamine-dolichyl-phosphate N-acetylglucosaminephosphotransferase activity (EC 2.7.8.15)
Where:
  UDP-GlcNAc = UDP-N-acetyl-alpha-D-glucosamine(2-)
  UMP = uridine 5'-monophosphate(2-)

Genes (3): LPERR02G26440, LPERR03G23870, LPERR07G21990